A KEGG organism pathway
Organism: Fluviibacter phosphoraccumulans (Prokaryotes > Bacteria > Betaproteobacteria > Fluviibacter)
Projected from a reference pathway through KEGG orthologs, so not all of it need apply to this organism.
Only part of this genome's gene assignments is listed here.

[Reactions]
  3-Hydroxyanthranilate => Cinnavalininate. 2 3-Hydroxyanthranilate + 4 Oxygen <=> Cinnavalininate + 2 Superoxide + 2 Hydrogen peroxide + 2 H+ (R02670, EC 1.11.1.21). Catalysed by catalase-peroxidase: katG (SHINM1_000010).
  2-Oxoadipate => Glutaryl-CoA. 2-Oxoadipate + CoA + NAD+ <=> Glutaryl-CoA + CO2 + NADH + H+ (R01933, EC 1.2.1.-). Catalysed by dihydrolipoyl dehydrogenase: odhL (SHINM1_005060), SHINM1_015560; 2-oxoglutarate dehydrogenase E2 component (dihydrolipoamide succinyltransferase): odhB (SHINM1_005050).
  Acetoacetyl-CoA => Acetyl-CoA. 2 Acetyl-CoA <=> CoA + Acetoacetyl-CoA (R00238, EC 2.3.1.9). Catalysed by acetyl-CoA C-acetyltransferase: SHINM1_011740.

This pathway is Tryptophan metabolism - Fluviibacter phosphoraccumulans.
KEGG pathway fpho00380
Class: Metabolism > Amino acid metabolism
